Pathway: Homologous recombination - Thermoanaerobacter pseudethanolicus
KEGG pathway tpd03440
Organism: Thermoanaerobacter pseudethanolicus (Prokaryotes > Bacteria > Clostridia > Thermoanaerobacter)
Genes are placed on KEGG's reference pathway by orthology. The organism may not use every step.
Class: Genetic Information Processing > Replication and repair

Homologous recombination (HR) is essential for the accurate repair of DNA double-strand breaks (DSBs), potentially lethal lesions. HR takes place in the late S-G2 phase of the cell cycle and involves the generation of a single-stranded region of DNA, followed by strand invasion, formation of a Holliday junction, DNA synthesis using the intact strand as a template, branch migration and resolution. It is investigated that RecA/Rad51 family proteins play a central role. The breast cancer susceptibility protein Brca2 and the RecQ helicase BLM (Bloom syndrome mutated) are tumor suppressors that maintain genome integrity, at least in part, through HR.

Genes:
- Teth39_1026: single-stranded-DNA-specific exonuclease RecJ [K07462; EC 3.1.-.-]
- Teth39_2274: single-strand binding protein [K03111]
- Teth39_0004: DNA replication and repair protein RecF [K03629]
- Teth39_1363: DNA repair protein RecO [K03584]
- Teth39_2198: recombination protein RecR [K06187]
- Teth39_1191: recA protein [K03553]
- Teth39_1013: Holliday junction DNA helicase RuvA [K03550]
- Teth39_1014: Holliday junction DNA helicase RuvB [K03551; EC 5.6.2.4]
- Teth39_1012: crossover junction endodeoxyribonuclease RuvC [K01159; EC 3.1.21.10]
- Teth39_1305: ATP-dependent DNA helicase RecG [K03655; EC 5.6.2.4]
- Teth39_1789: helicase, RecD/TraA family [K03581; EC 3.1.11.5]
- Teth39_0681: DNA polymerase III, alpha subunit [K02337; EC 2.7.7.7]
- Teth39_1214: DNA polymerase III, alpha subunit [K03763; EC 2.7.7.7]
- Teth39_0002: DNA polymerase III, beta subunit [K02338; EC 2.7.7.7]
- Teth39_2200: DNA polymerase III, subunits gamma and tau [K02343; EC 2.7.7.7]
- Teth39_1405: DNA polymerase III, delta subunit [K02340; EC 2.7.7.7]
- Teth39_2147: DNA polymerase III, delta prime subunit [K02341; EC 2.7.7.7]
- Teth39_1321: primosomal protein N' [K04066; EC 5.6.2.4]
